FAD biosynthesis in Leifsonia aquatica

Class: Cofactor biosynthesis. Proteins placed by automatic annotation (unreviewed entries).

Sub-pathway: FAD from FMN
Step 1 of 1: FAD synthase (EC 2.7.7.2); riboflavin kinase (EC 2.7.1.26). Genes: FHX33_000577 (A0A7W4UT60)
  FMN + ATP + H(+) = FAD + diphosphate [RHEA:17237]
  riboflavin + ATP = FMN + ADP + H(+) [RHEA:14357]
